Organism: Saccharolobus solfataricus P2. Proteins placed by automatic annotation (unreviewed entries).

Sub-pathway: riboflavin from 2-hydroxy-3-oxobutyl phosphate and 5-amino-6-(D-ribitylamino)uracil
Step 2 of 2: riboflavin synthase (EC 2.5.1.9). Genes: ribC (SSO0401, Q980B4)
  2 6,7-dimethyl-8-(1-D-ribityl)lumazine + H(+) = 5-amino-6-(D-ribitylamino)uracil + riboflavin [RHEA:20772]

Not placed at a step:
Other members. Genes: ribA (SSO0402, Q980B3)

Pathway: riboflavin biosynthesis (cofactor biosynthesis) in Saccharolobus solfataricus P2.
